One subsystem of Flavobacterium_sp_S1_bc01_testmultiplegenomes (TheMEMOLab/SalmonMicrobialGenomeAtlas_SMGA), a genome-scale metabolic model of Flavobacterium sp. S1: 8 reactions and 6 genes.
The model file names no subsystems; reactions are grouped by the subsystem or pathway that their identifiers have in BiGG, VMH, KEGG or MetaCyc, so a group may be only a fragment of its pathway.

- NADP+ + 5,6,7,8-Tetrahydrofolate ⇌ H+ + NADPH + 7,8-Dihydrofolate in the cytosol. 5 6 7 8 tetrahydrofolate NADP plus oxidoreductase (EC 1.5.1.3), encoded by Flavobacterium_sp._S1_bc01__testmultiplegenomes.RAST.CDS.1037.
- NADP+ + 7,8-Dihydrofolate ⇌ H+ + NADPH + Folate in the cytosol. dihydrofolate NADP plus oxidoreductase (EC 1.5.1.3), encoded by Flavobacterium_sp._S1_bc01__testmultiplegenomes.RAST.CDS.1037.
- NADP+ + 5-Methyltetrahydrofolate ⇌ H+ + NADPH + 5,10-Methylenetetrahydrofolate in the cytosol. 5 methyltetrahydrofolate NADP plus oxidoreductase (EC 1.5.1.20), encoded by Flavobacterium_sp._S1_bc01__testmultiplegenomes.RAST.CDS.1000.
- NADP+ + 5,10-Methylenetetrahydrofolate ⇌ NADPH + 5,10-Methenyltetrahydrofolate in the cytosol. 5 10 methylenetetrahydrofolate NADP plus oxidoreductase (EC 1.5.1.5), encoded by Flavobacterium_sp._S1_bc01__testmultiplegenomes.RAST.CDS.670.
- H2O + 5,10-Methenyltetrahydrofolate ⇌ H+ + 10-Formyltetrahydrofolate in the cytosol. 5 10 Methenyltetrahydrofolate 5 hydrolase decyclizing (EC 3.5.4.9), encoded by Flavobacterium_sp._S1_bc01__testmultiplegenomes.RAST.CDS.670.
- H2O + 5,10-Methenyltetrahydrofolate ⇌ H+ + 5-Formyltetrahydrofolate in the cytosol. S Aminomethyldihydrolipoylprotein 6S tetrahydrofolate aminomethyltransferase ammonia forming (EC 2.1.2.10), encoded by Flavobacterium_sp._S1_bc01__testmultiplegenomes.RAST.CDS.57.
- ATP + 5-Formyltetrahydrofolate → ADP + Phosphate + 5,10-Methenyltetrahydrofolate in the cytosol. 5 Formyltetrahydrofolate cyclo ligase ADP forming (EC 6.3.3.2), encoded by Flavobacterium_sp._S1_bc01__testmultiplegenomes.RAST.CDS.1663.
- 2 H+ + 5,6,7,8-Tetrahydrofolate + N2-Formyl-N1-(5-phospho-D-ribosyl)glycinamide ⇌ H2O + 5,10-Methenyltetrahydrofolate + N1-(5-Phospho-D-ribosyl)glycinamide in the cytosol. R04326 (EC 2.1.2.2), encoded by Flavobacterium_sp._S1_bc01__testmultiplegenomes.RAST.CDS.1686.

Subsystem: One carbon pool by folate